Organism: Dothidotthia symphoricarpi CBS 119687. Proteins placed by automatic annotation (unreviewed entries).

Sub-pathway: 5-aminolevulinate from glycine
Step 1 of 1: 5-aminolevulinate synthase (EC 2.3.1.37). Genes: P153DRAFT_367736 (A0A6A6AA26)
  succinyl-CoA + glycine + H(+) = 5-aminolevulinate + CO2 + CoA [RHEA:12921]

Sub-pathway: coproporphyrinogen-III from 5-aminolevulinate
Step 1 of 4: porphobilinogen synthase (EC 4.2.1.24). Genes: P153DRAFT_320824 (A0A6A6A5J0)
  2 5-aminolevulinate = porphobilinogen + 2 H2O + H(+) [RHEA:24064]
Step 2 of 4: hydroxymethylbilane synthase (EC 2.5.1.61). Genes: P153DRAFT_433550 (A0A6A6A3K9)
  4 porphobilinogen + H2O = hydroxymethylbilane + 4 NH4(+) [RHEA:13185]
Step 4 of 4: uroporphyrinogen decarboxylase (EC 4.1.1.37). Genes: P153DRAFT_363863 (A0A6A6ALW6)
  uroporphyrinogen III + 4 H(+) = coproporphyrinogen III + 4 CO2 [RHEA:19865]
  uroporphyrinogen I + 4 H(+) = coproporphyrinogen I + 4 CO2 [RHEA:31239]

Sub-pathway: protoporphyrin-IX from protoporphyrinogen-IX
Step 1 of 1: protoporphyrinogen oxidase (EC 1.3.3.4). Genes: P153DRAFT_350928 (A0A6A6A0R5)
  protoporphyrinogen IX + 3 O2 = protoporphyrin IX + 3 H2O2 [RHEA:25576]

Not placed at a step:
Other members. Genes: P153DRAFT_292058 (A0A6A6ADZ9), P153DRAFT_279863 (A0A6A6AUL4)

Pathway: protoporphyrin-IX biosynthesis (porphyrin-containing compound metabolism) in Dothidotthia symphoricarpi CBS 119687.
